Organism: Neisseria canis. Proteins placed by automatic annotation (unreviewed entries).

Sub-pathway: D-alanine from L-alanine
Step 1 of 1: alanine racemase (EC 5.1.1.1). Genes: alr (NCTC10296_01903, A0A448D9W0)
  L-alanine = D-alanine [RHEA:20249]

Pathway: D-alanine biosynthesis (amino-acid biosynthesis) in Neisseria canis.
